Organism: Aliirhizobium cellulosilyticum. Proteins placed by automatic annotation (unreviewed entries).

Member: thymidylate synthase (EC 2.1.1.45). Genes: thyA (GGE31_000697, A0A7W6S595)
  dUMP + (6R)-5,10-methylene-5,6,7,8-tetrahydrofolate = 7,8-dihydrofolate + dTMP [RHEA:12104]

Pathway: dTTP biosynthesis (pyrimidine metabolism) in Aliirhizobium cellulosilyticum.
